Pag.A05G001411.3.v3.1
Organism: Populus alba x Populus glandulosa

Receptors in cell-cell communication lists:
Pag.A01G004084.1.v3.1: listed by PlantPhoneDB; from orthologs
Pag.A05G000556.1.v3.1: listed by PlantPhoneDB; from orthologs
Pag.A09G001158.1.v3.1: listed by PlantPhoneDB; from orthologs
Pag.A13G000071.1.v3.1: listed by PlantPhoneDB; from orthologs
Pag.B05G000556.1.v3.1: listed by PlantPhoneDB; from orthologs
Pag.B09G001217.1.v3.1: listed by PlantPhoneDB; from orthologs
Pag.B13G000457.1.v3.1: listed by PlantPhoneDB; from orthologs